Protein export - Methylobacterium oryzae
KEGG pathway mor03060
Organism: Methylobacterium oryzae (Prokaryotes > Bacteria > Alphaproteobacteria > Methylobacterium)
Derived from the reference map by orthology, which does not show that the pathway is active here.
Class: Genetic Information Processing > Folding, sorting and degradation

## Genes
- secY (MOC_2611): Preprotein translocase subunit SecY [K03076]
- secE (MOC_4391): Preprotein translocase subunit SecE [K03073]
- secG (MOC_3486): Preprotein translocase subunit SecG [K03075]
- MOC_2696: Protein-export membrane protein SecF [K03074]
- MOC_2695: Protein-export membrane protein SecD [K12257]
- yajC (MOC_2694): preprotein translocase, YajC subunit [K03210]
- yidC (MOC_4016): Inner membrane protein translocase component YidC [K03217]
- secA (MOC_0916): Preprotein translocase subunit SecA [K03070; EC 7.4.2.8]
- secB (MOC_4236): Preprotein translocase subunit SecB [K03071]
- ffh (MOC_4141): Signal recognition particle protein Ffh [K03106; EC 3.6.5.4]
- ftsY (MOC_5906): signal recognition particle-docking protein FtsY [K03110]
- tatA (MOC_3129): Twin-arginine translocation protein TatA [K03116]
- tatB (MOC_3128): Twin-arginine translocation protein TatB [K03117]
- tatC (MOC_3127): Twin-arginine translocation protein TatC [K03118]
- lepB (MOC_3968): signal peptidase I [K03100; EC 3.4.21.89]
- lspA (MOC_2198): Signal peptidase II [K03101; EC 3.4.23.36]
